Organism: Ictidomys tridecemlineatus
Source: Rat Genome Database Pathway Ontology annotations
Evidence codes: ISO sequence orthology

Genes annotated directly: ISO from SMPDB (4):
LOC101968921 Agtr1 Ren Agt

Pathway: enalapril pharmacodynamics pathway
The pathway of enalapril-target interaction and of the biochemical or physiological responses to drug. The drug is an ACE inhibitor used for the treatment of hypertension and also for other cardiovascular and kidney diseases. Genetic variations can cause differences in the response of the organism to the drug.
Identifier: PW:0001709
Parent terms: is a ACE inhibitor pharmacodynamics pathway; is a enalapril drug pathway
